One subsystem of EMBL GEMs Algibacter lectus DSM 15365, a genome-scale metabolic model of Algibacter lectus DSM 15365: 22 reactions and 19 genes.
The model file names no subsystems; reactions are grouped by the subsystem or pathway that their identifiers have in BiGG, VMH, KEGG or MetaCyc, so a group may be only a fragment of its pathway.

1. 3-deoxy-D-arabino-heptulosonate 7-phosphate synthetase, EC 2.5.1.54
   D-Erythrose 4-phosphate + H2O + Phosphoenolpyruvate → 2-Dehydro-3-deoxy-D-arabino-heptonate 7-phosphate + Phosphate  (cytosol)
   Genes: DFQ06_RS07735

2. 3-dehydroquinate synthase, EC 4.2.3.4
   2-Dehydro-3-deoxy-D-arabino-heptonate 7-phosphate → 3-Dehydroquinate + Phosphate  (cytosol)
   Genes: WP_042504822.1 or aroB

3. 3-dehydroquinate dehydratase, irreversible, EC 4.2.1.10
   3-Dehydroquinate → 3-Dehydroshikimate + H2O  (cytosol)
   Genes: aroQ

4. Shikimate dehydrogenase, EC 1.1.1.282
   3-Dehydroshikimate + H+ + NADPH ⇌ NADP+ + Shikimate  (cytosol)
   Genes: DFQ06_RS06885

5. Shikimate kinase, EC 2.7.1.71
   ATP + Shikimate → ADP + H+ + Shikimate 5-phosphate  (cytosol)
   Genes: WP_042504822.1

6. 3-phosphoshikimate 1-carboxyvinyltransferase, EC 2.5.1.19
   Phosphoenolpyruvate + Shikimate 5-phosphate ⇌ 5-O-(1-Carboxyvinyl)-3-phosphoshikimate + Phosphate  (cytosol)
   Genes: DFQ06_RS07695

7. Chorismate synthase, EC 4.2.3.5
   5-O-(1-Carboxyvinyl)-3-phosphoshikimate → Chorismate + Phosphate  (cytosol)
   Genes: aroC

8. Anthranilate synthase, EC 4.1.3.27
   Chorismate + L-Glutamine → Anthranilate + L-Glutamate + H+ + Pyruvate  (cytosol)
   Genes: DFQ06_RS18170 or WP_074939719.1 or (DFQ06_RS18175 and DFQ06_RS18170)

9. Anthranilate phosphoribosyltransferase, EC 2.4.2.18
   Anthranilate + 5-Phospho-alpha-D-ribose 1-diphosphate → Diphosphate + N-(5-Phospho-D-ribosyl)anthranilate  (cytosol)
   Genes: DFQ06_RS18170 or WP_074939719.1

10. Phosphoribosylanthranilate isomerase (irreversible), EC 5.3.1.24
   N-(5-Phospho-D-ribosyl)anthranilate → 1-(2-Carboxyphenylamino)-1-deoxy-D-ribulose 5-phosphate  (cytosol)

11. Indole-3-glycerol-phosphate synthase, EC 4.1.1.48
   1-(2-Carboxyphenylamino)-1-deoxy-D-ribulose 5-phosphate + H+ → C'-(3-Indolyl)-glycerol 3-phosphate + CO2 + H2O  (cytosol)
   Genes: WP_074939716.1

12. Tryptophan synthase (indoleglycerol phosphate), EC 4.2.1.20
   C'-(3-Indolyl)-glycerol 3-phosphate + L-Serine → Glyceraldehyde 3-phosphate + H2O + L-Tryptophan  (cytosol)
   Genes: WP_074939710.1 or (WP_074939710.1 and WP_074939713.1)

13. Tryptophan synthase (indoleglycerol phosphate), EC 4.2.1.20
   C'-(3-Indolyl)-glycerol 3-phosphate → Glyceraldehyde 3-phosphate + Indole  (cytosol)
   Genes: WP_074939710.1

14. Tryptophan synthase (indole), EC 4.2.1.20
   Indole + L-Serine → H2O + L-Tryptophan  (cytosol)
   Genes: WP_074939713.1

15. Phenylalanine transaminase, EC 2.6.1.9
   2-Oxoglutarate + L-Phenylalanine ⇌ L-Glutamate + Phenylpyruvate  (cytosol)
   Genes: DFQ06_RS18435 or WP_074935559.1 or WP_074937797.1 or DFQ06_RS07745

16. Tyrosine transaminase, EC 2.6.1.1, 2.6.1.5, 2.6.1.57
   2-Oxoglutarate + L-Tyrosine ⇌ 3-(4-Hydroxyphenyl)pyruvate + L-Glutamate  (cytosol)
   Genes: DFQ06_RS18435 or WP_074935559.1 or WP_074937797.1 or DFQ06_RS07745

17. Indolepyruvate ferredoxin oxidoreductase (phenylpyvurate)
   CoA + Phenylpyruvate + Ferredoxin (oxidized form 4:2) ⇌ CO2 + H+ + Phenylacetyl-CoA + Ferredoxin (reduced form 4:2)  (cytosol)

18. Indolepyruvate ferredoxin oxidoreductase
   CoA + Indolepyruvate + Ferredoxin (oxidized form 4:2) ⇌ CO2 + H+ + Ferredoxin (reduced form 4:2) + S-2-(indol-3-yl)acetyl-CoA  (cytosol)

19. Chorismate mutase, EC 5.4.99.5
   Chorismate → Prephenate  (cytosol)
   Genes: DFQ06_RS07735 or WP_074938192.1

20. Prephenate dehydrogenase, EC 1.3.1.12
   NAD+ + Prephenate → 3-(4-Hydroxyphenyl)pyruvate + CO2 + NADH  (cytosol)
   Genes: WP_074938187.1

21. Prephenate dehydratase, EC 4.2.1.91
   H+ + Prephenate → CO2 + H2O + Phenylpyruvate  (cytosol)
   Genes: WP_074938192.1

22. Indole 3 pyruvate decarboxylase, EC 4.1.1.74
   H+ + Indolepyruvate ⇌ CO2 + Indole 3 acetaldehyde  (cytosol)

Subsystem: Tyrosine, Tryptophan, and Phenylalanine Metabolism